Organism: Parasphingopyxis lamellibrachiae. Proteins placed by automatic annotation (unreviewed entries).

Member: enoyl-[acyl-carrier-protein] reductase (NADH) (EC 1.3.1.9). Genes: DFR46_2705 (A0A3D9FIN2)
  a 2,3-saturated acyl-[ACP] + NAD(+) = a (2E)-enoyl-[ACP] + NADH + H(+) [RHEA:10240]
Member: beta-ketoacyl-[acyl-carrier-protein] synthase III (EC 2.3.1.180). Genes: fabH (DFR46_2482, A0A3D9FI31)
  malonyl-[ACP] + acetyl-CoA + H(+) = 3-oxobutanoyl-[ACP] + CO2 + CoA [RHEA:12080]
Member: 3-oxoacyl-[acyl-carrier-protein] reductase (EC 1.1.1.100). Genes: DFR46_0893 (A0A3D9FDI1)
  a (3R)-hydroxyacyl-[ACP] + NADP(+) = a 3-oxoacyl-[ACP] + NADPH + H(+) [RHEA:17397]
Member: beta-ketoacyl-[acyl-carrier-protein] synthase I (EC 2.3.1.41); beta-ketoacyl-[acyl-carrier-protein] synthase II (EC 2.3.1.179). Genes: DFR46_0891 (A0A3D9FDP8)
  a fatty acyl-[ACP] + malonyl-[ACP] + H(+) = a 3-oxoacyl-[ACP] + holo-[ACP] + CO2 [RHEA:22836]
  (9Z)-hexadecenoyl-[ACP] + malonyl-[ACP] + H(+) = 3-oxo-(11Z)-octadecenoyl-[ACP] + holo-[ACP] + CO2 [RHEA:55040]
Other members. Genes: DFR46_0040 (A0A3D9FB83), acpP (DFR46_0892, A0A3D9FDI4)

Pathway: fatty acid biosynthesis (lipid metabolism) in Parasphingopyxis lamellibrachiae.
